L-cysteine biosynthesis in Aspergillus eucalypticola CBS 122712

Class: Amino-acid biosynthesis. Proteins placed by automatic annotation (unreviewed entries).

Sub-pathway: L-cysteine from L-homocysteine and L-serine
Step 1 of 2: cystathionine beta-synthase (EC 4.2.1.22). Genes: BO83DRAFT_368420 (A0A317UYW7)
  L-homocysteine + L-serine = L,L-cystathionine + H2O [RHEA:10112]
